Phenylalanine, tyrosine and tryptophan biosynthesis - Phocaeicola salanitronis
KEGG pathway bsa00400
Organism: Phocaeicola salanitronis (Prokaryotes > Bacteria > Bacteroidota > Phocaeicola)
Genes are placed on KEGG's reference pathway by orthology. The organism may not use every step.
Class: Metabolism > Amino acid metabolism

Tryptophan biosynthesis, chorismate => tryptophan (module M00023, complete in this genome)
1) Chorismate => Anthranilate. Chorismate + Ammonia <=> Anthranilate + Pyruvate + H2O (R00985, EC 4.1.3.27). Catalysed by anthranilate synthase component I: Bacsa_2955; anthranilate synthase component II: Bacsa_2954. Alternatively: Chorismate + L-Glutamine <=> Anthranilate + Pyruvate + L-Glutamate (R00986, EC 4.1.3.27). Catalysed by anthranilate synthase component I: Bacsa_2955; anthranilate synthase component II: Bacsa_2954.
2) Anthranilate <=> N-(5-Phospho-D-ribosyl)anthranilate. N-(5-Phospho-D-ribosyl)anthranilate + Diphosphate <=> Anthranilate + 5-Phospho-alpha-D-ribose 1-diphosphate (R01073, EC 2.4.2.18). Catalysed by anthranilate phosphoribosyltransferase: Bacsa_2953.
3) N-(5-Phospho-D-ribosyl)anthranilate <=> 1-(2-Carboxyphenylamino)-1-deoxy-D-ribulose 5-phosphate (R03509, EC 5.3.1.24). Catalysed by phosphoribosylanthranilate isomerase: Bacsa_2951.
4) 1-(2-Carboxyphenylamino)-1-deoxy-D-ribulose 5-phosphate <=> Indoleglycerol phosphate. 1-(2-Carboxyphenylamino)-1-deoxy-D-ribulose 5-phosphate <=> Indoleglycerol phosphate + CO2 + H2O (R03508, EC 4.1.1.48). Catalysed by indole-3-glycerol phosphate synthase: Bacsa_2952.
5) Indoleglycerol phosphate <=> L-Tryptophan. L-Serine + Indoleglycerol phosphate <=> L-Tryptophan + D-Glyceraldehyde 3-phosphate + H2O (R02722, EC 4.2.1.20). Catalysed by tryptophan synthase alpha chain: Bacsa_2950; tryptophan synthase beta chain: Bacsa_2956; tryptophan synthase beta chain: Bacsa_0026.

Shikimate pathway, phosphoenolpyruvate + erythrose-4P => chorismate (module M00022, partly present)
1) Phosphoenolpyruvate + D-Erythrose 4-phosphate => 2-Dehydro-3-deoxy-D-arabino-heptonate 7-phosphate. Reaction R01826. No gene is listed for this step.
2) 2-Dehydro-3-deoxy-D-arabino-heptonate 7-phosphate => 3-Dehydroquinate. 2-Dehydro-3-deoxy-D-arabino-heptonate 7-phosphate <=> 3-Dehydroquinate + Orthophosphate (R03083, EC 4.2.3.4). Catalysed by 3-dehydroquinate synthase: Bacsa_1812.
3) 3-Dehydroquinate <=> 3-Dehydroshikimate. 3-Dehydroquinate <=> 3-Dehydroshikimate + H2O (R03084, EC 4.2.1.10). Catalysed by 3-dehydroquinate dehydratase II: Bacsa_2451.
4) 3-Dehydroshikimate <=> Shikimate. Reaction R02413. No gene is listed for this step.
5) Shikimate => Shikimate 3-phosphate. ATP + Shikimate <=> ADP + Shikimate 3-phosphate (R02412, EC 2.7.1.71). Catalysed by shikimate kinase: Bacsa_3033.
6) Shikimate 3-phosphate <=> 5-O-(1-Carboxyvinyl)-3-phosphoshikimate. Phosphoenolpyruvate + Shikimate 3-phosphate <=> Orthophosphate + 5-O-(1-Carboxyvinyl)-3-phosphoshikimate (R03460, EC 2.5.1.19). Catalysed by 3-phosphoshikimate 1-carboxyvinyltransferase: Bacsa_3365.
7) 5-O-(1-Carboxyvinyl)-3-phosphoshikimate => Chorismate. 5-O-(1-Carboxyvinyl)-3-phosphoshikimate <=> Chorismate + Orthophosphate (R01714, EC 4.2.3.5). Catalysed by chorismate synthase: Bacsa_0138.

Phenylalanine biosynthesis, chorismate => phenylpyruvate => phenylalanine (module M00024, partly present)
1) Chorismate <=> Prephenate (R01715, EC 5.4.99.5). Catalysed by chorismate mutase: Bacsa_2906.
2) Prephenate => Phenylpyruvate. Prephenate <=> Phenylpyruvate + H2O + CO2 (R01373, EC 4.2.1.51). Catalysed by prephenate dehydratase: Bacsa_2908.
3) Phenylpyruvate <=> L-Phenylalanine. L-Phenylalanine + 2-Oxoglutarate <=> Phenylpyruvate + L-Glutamate (R00694, EC 2.6.1.1, 2.6.1.9). Catalysed by aspartate aminotransferase: Bacsa_0923, Bacsa_3288; histidinol-phosphate aminotransferase: Bacsa_1547.

Further reactions
- 3-(4-Hydroxyphenyl)pyruvate <=> L-Tyrosine. L-Tyrosine + 2-Oxoglutarate <=> 3-(4-Hydroxyphenyl)pyruvate + L-Glutamate (R00734, EC 2.6.1.1, 2.6.1.9). Catalysed by aspartate aminotransferase: Bacsa_0923, Bacsa_3288; histidinol-phosphate aminotransferase: Bacsa_1547.
- L-Arogenate => L-Phenylalanine. L-Arogenate <=> L-Phenylalanine + H2O + CO2 (R00691, EC 4.2.1.51). Catalysed by prephenate dehydratase: Bacsa_2908.
- Indoleglycerol phosphate <=> Indole. Indoleglycerol phosphate <=> Indole + D-Glyceraldehyde 3-phosphate (R02340, EC 4.2.1.20). Catalysed by tryptophan synthase alpha chain: Bacsa_2950; tryptophan synthase beta chain: Bacsa_2956; tryptophan synthase beta chain: Bacsa_0026.
- Indole => L-Tryptophan. L-Serine + Indole <=> L-Tryptophan + H2O (R00674, EC 4.2.1.20). Catalysed by tryptophan synthase alpha chain: Bacsa_2950; tryptophan synthase beta chain: Bacsa_2956; tryptophan synthase beta chain: Bacsa_0026.

Modules complete in this genome
- Tryptophan biosynthesis, chorismate => tryptophan (M00023)
